DTTP biosynthesis in Rubrivivax gelatinosus IL144

Class: Pyrimidine metabolism. Proteins placed by automatic annotation (unreviewed entries).

Member: thymidylate synthase (EC 2.1.1.45). Genes: thyA (RGE_14480, I0HP52)
  dUMP + (6R)-5,10-methylene-5,6,7,8-tetrahydrofolate = 7,8-dihydrofolate + dTMP [RHEA:12104]
